Protein homeostasis > proteolysis > metallopeptidase activities
Vaccinium macrocarpon, MapMan bin assignment (PLAZA 5.0)

Identifier: 19.4.5
Parent bin: Protein homeostasis > proteolysis
Child terms with annotated genes: Protein homeostasis > proteolysis > metallopeptidase activities > M3-class metalloprotease (4); Protein homeostasis > proteolysis > metallopeptidase activities > M8-class metalloprotease (Leishmanolysin) (1); Protein homeostasis > proteolysis > metallopeptidase activities > M10-class metalloprotease (Matrixin) (9); Protein homeostasis > proteolysis > metallopeptidase activities > M16 families (7); Protein homeostasis > proteolysis > metallopeptidase activities > M48 families (9); Protein homeostasis > proteolysis > metallopeptidase activities > aminopeptidase activities (22); Protein homeostasis > proteolysis > metallopeptidase activities > carboxypeptidase activities (8); Protein homeostasis > proteolysis > metallopeptidase activities > FtsH endopeptidase activities (8)

Protein homeostasis > proteolysis > metallopeptidase activities > M3-class metalloprotease (4):
vmacro01093, vmacro18038, vmacro05523, vmacro06779

Protein homeostasis > proteolysis > metallopeptidase activities > M8-class metalloprotease (Leishmanolysin) (1):
vmacro21611

Protein homeostasis > proteolysis > metallopeptidase activities > M10-class metalloprotease (Matrixin) (9):
vmacro06829, vmacro03990, vmacro13461, vmacro00197, vmacro14078, vmacro18225, vmacro18226, vmacro03991, vmacro22657

Protein homeostasis > proteolysis > metallopeptidase activities > M16 families (7):
- vmacro07859
- vmacro06271
- vmacro07858
- vmacro07861
- vmacro07856
- vmacro02881
- vmacro22459

Protein homeostasis > proteolysis > metallopeptidase activities > M48 families (9):
- vmacro04325
- vmacro05290
- vmacro05292
- vmacro05954
- vmacro06755
- vmacro06756
- vmacro09881
- vmacro13381
- vmacro20904

Protein homeostasis > proteolysis > metallopeptidase activities > aminopeptidase activities (22):
- vmacro00738
- vmacro00840
- vmacro05076
- vmacro05329
- vmacro06083
- vmacro06456
- vmacro07094
- vmacro07427
- vmacro07450
- vmacro08891
- vmacro10303
- vmacro10532
- vmacro10826
- vmacro11386
- vmacro13424
- vmacro13425
- vmacro16285
- vmacro16801
- vmacro18829
- vmacro20471
- vmacro22221
- vmacro23097

Protein homeostasis > proteolysis > metallopeptidase activities > carboxypeptidase activities (8):
- vmacro06256
- vmacro21811
- vmacro16110
- vmacro07520
- vmacro07527
- vmacro04870
- vmacro04403
- vmacro01494

Protein homeostasis > proteolysis > metallopeptidase activities > FtsH endopeptidase activities (8):
- vmacro02988
- vmacro05927
- vmacro06562
- vmacro08645
- vmacro12401
- vmacro14548
- vmacro20432
- vmacro21827
